One subsystem of Flavobacterium_frigidarium_S26_bc22__testmultiplegenomes.RAST.fbamodel (TheMEMOLab/SalmonMicrobialGenomeAtlas_SMGA), a genome-scale metabolic model of Flavobacterium frigidarium: 6 reactions and 9 genes.
The model file names no subsystems; reactions are grouped by the subsystem or pathway that their identifiers have in BiGG, VMH, KEGG or MetaCyc, so a group may be only a fragment of its pathway.

- 2 H2O + O2 → 2 H2O2 in the cytosol_0. hydrogen-peroxide:hydrogen-peroxide oxidoreductase (EC 1.11.1.21, 1.11.1.6), encoded by Flavobacterium_frigidarium_S26_bc22__testmultiplegenomes.RAST.CDS.2941 or Flavobacterium_frigidarium_S26_bc22__testmultiplegenomes.RAST.CDS.310 or Flavobacterium_frigidarium_S26_bc22__testmultiplegenomes.RAST.CDS.2464.
- 4-Hydroxy-2-oxoglutarate ⇌ Pyruvate + Glyoxalate in the cytosol_0. 4 hydroxy 2 oxoglutarate glyoxylate lyase pyruvate forming (EC 4.1.3.16, 4.1.3.42), encoded by Flavobacterium_frigidarium_S26_bc22__testmultiplegenomes.RAST.CDS.331 and Flavobacterium_frigidarium_S26_bc22__testmultiplegenomes.RAST.CDS.331.
- H2O + 10-Formyltetrahydrofolate → Formate + H+ + Tetrahydrofolate in the cytosol_0. 10-Formyltetrahydrofolate amidohydrolase (EC 3.5.1.10), encoded by Flavobacterium_frigidarium_S26_bc22__testmultiplegenomes.RAST.CDS.806.
- NAD + Formate → NADH + CO2 in the cytosol_0. Formate:NAD+ oxidoreductase (EC 1.17.1.9, 1.2.1.2), encoded by Flavobacterium_frigidarium_S26_bc22__testmultiplegenomes.RAST.CDS.2494.
- 2 L-Glutamate + 2 Oxidizedferredoxin ⇌ 2-Oxoglutarate + L-Glutamine + 2 H+ + 2 Reducedferredoxin in the cytosol_0. L-Glutamate:ferredoxin oxidoreductase (transaminating) (EC 1.4.7.1), encoded by Flavobacterium_frigidarium_S26_bc22__testmultiplegenomes.RAST.CDS.2623.
- H2O + 2-Phosphoglycolate → Phosphate + Glycolate in the cytosol_0. 2-Phosphoglycolate phosphohydrolase (EC 3.1.3.18), encoded by Flavobacterium_frigidarium_S26_bc22__testmultiplegenomes.RAST.CDS.655 or Flavobacterium_frigidarium_S26_bc22__testmultiplegenomes.RAST.CDS.3046.

Subsystem: Glyoxylate and dicarboxylate metabolism